Pentose phosphate pathway in Clostridium estertheticum

Class: Carbohydrate degradation. Proteins placed by automatic annotation (unreviewed entries).

Sub-pathway: D-glyceraldehyde 3-phosphate and beta-D-fructose 6-phosphate from D-ribose 5-phosphate and D-xylulose 5-phosphate (non-oxidative stage)
Step 2 of 3: transaldolase (EC 2.2.1.2). Genes: tal (A7L45_04900, A0A1J0GDR4)
  D-sedoheptulose 7-phosphate + D-glyceraldehyde 3-phosphate = D-erythrose 4-phosphate + beta-D-fructose 6-phosphate [RHEA:17053]

Sub-pathway: D-ribulose 5-phosphate from D-glucose 6-phosphate (oxidative stage)
Step 1 of 3: glucose-6-phosphate dehydrogenase (NADP(+)) (EC 1.1.1.49); glucose-6-phosphate dehydrogenase [NAD(P)(+)] (EC 1.1.1.363). Genes: zwf (A7L45_06320, A0A1J0GEF7)
  D-glucose 6-phosphate + NADP(+) = 6-phospho-D-glucono-1,5-lactone + NADPH + H(+) [RHEA:15841]
Step 3 of 3: phosphogluconate dehydrogenase (NADP(+)-dependent, decarboxylating) (EC 1.1.1.44). Genes: A7L45_06755 (A0A1J0GEN5)
  6-phospho-D-gluconate + NADP(+) = D-ribulose 5-phosphate + CO2 + NADPH [RHEA:10116]
